A KEGG organism pathway
Organism: Vibrio chaetopteri (Prokaryotes > Bacteria > other Gammaproteobacteria > Vibrio)
Projected from a reference pathway through KEGG orthologs, so not all of it need apply to this organism.

Interactions and regulation (reference wiring, genes placed by orthology):
* PG915_05780 [cheA]/PG915_11940 [cheA] activates cheY/PG915_07230 [cheY], PG915_05755 [cheB]/PG915_11935 [cheB] and PG915_11055 [cheV]/PG915_12165 [cheV]/PG915_20940 [cheV] by phosphorylation.
* PG915_05755 [cheB]/PG915_11935 [cheB] activates and inhibits PG915_02615 [mcp] group (PG915_02615 [mcp], PG915_03115 [mcp], PG915_05770 [mcp], PG915_06890 [mcp], PG915_07125 [mcp], PG915_08435 [mcp], PG915_09345 [mcp], PG915_09985 [mcp], PG915_10930 [mcp], PG915_10980 [mcp], PG915_11455 [mcp], PG915_15935 [mcp], PG915_16505 [mcp], PG915_16805 [mcp], PG915_16920 [mcp], PG915_18835 [mcp], PG915_18920 [mcp], PG915_21795 [mcp], PG915_23600 [mcp], PG915_23655 [mcp]) by demethylation.
* PG915_02615 [mcp] group activates the complex of PG915_05775 [cheW]/PG915_11920 [cheW]/PG915_11925 [cheW] + PG915_05780 [cheA]/PG915_11940 [cheA].
* cheY/PG915_07230 [cheY] acts indirectly on the complex of fliN/PG915_04920 [fliN] + fliM + fliG/PG915_00170 [fliG].
* The complex of fliN/PG915_04920 [fliN] + fliM + fliG/PG915_00170 [fliG] acts indirectly on the complex of motA/pomA + PG915_00275 [motB]/PG915_04945 [motB]/PG915_12915 [motB].
* PG915_05765 [cheR]/PG915_12160 [cheR] activates and inhibits PG915_02615 [mcp] group by methylation.
* PG915_11945 [cheZ] inhibits cheY/PG915_07230 [cheY] by dephosphorylation.
* PG915_15070 [cheX] inhibits cheY/PG915_07230 [cheY] by dephosphorylation.
* fliN/PG915_04920 [fliN] inhibits cheY/PG915_07230 [cheY] by dephosphorylation.
* Maltose activates malE.
* D-Ribose activates rbsB.

Genes:
* PG915_02615: methyl-accepting chemotaxis protein [K03406]
* PG915_03115: methyl-accepting chemotaxis protein [K03406]
* PG915_05770: methyl-accepting chemotaxis protein [K03406]
* PG915_06890: methyl-accepting chemotaxis protein [K03406]
* PG915_07125: methyl-accepting chemotaxis protein [K03406]
* PG915_08435: methyl-accepting chemotaxis protein [K03406]
* PG915_09345: methyl-accepting chemotaxis protein [K03406]
* PG915_09985: methyl-accepting chemotaxis protein [K03406]
* PG915_10930: methyl-accepting chemotaxis protein [K03406]
* PG915_10980: methyl-accepting chemotaxis protein [K03406]
* PG915_11455: methyl-accepting chemotaxis protein [K03406]
* PG915_15935: methyl-accepting chemotaxis protein [K03406]
* PG915_16505: methyl-accepting chemotaxis protein [K03406]
* PG915_16805: methyl-accepting chemotaxis protein [K03406]
* PG915_16920: methyl-accepting chemotaxis protein [K03406]
* PG915_18835: methyl-accepting chemotaxis protein [K03406]
* PG915_18920: methyl-accepting chemotaxis protein [K03406]
* PG915_21795: methyl-accepting chemotaxis protein [K03406]
* PG915_23600: methyl-accepting chemotaxis protein [K03406]
* PG915_23655: methyl-accepting chemotaxis protein [K03406]
* malE (PG915_21245): (GenBank) maltose/maltodextrin ABC transporter substrate-binding protein MalE [K10108]
* malE (PG915_21300): (GenBank) maltose/maltodextrin ABC transporter substrate-binding protein MalE [K10108]
* rbsB (PG915_22110): (GenBank) ribose ABC transporter substrate-binding protein RbsB [K10439]
* PG915_05780: chemotaxis protein CheW [K03407; EC 2.7.13.3]
* PG915_11940: chemotaxis protein CheW [K03407; EC 2.7.13.3]
* PG915_05775: chemotaxis protein CheW [K03408]
* PG915_11920: chemotaxis protein CheW [K03408]
* PG915_11925: chemotaxis protein CheW [K03408]
* PG915_07230: response regulator [K03413]
* cheY (PG915_11950): (GenBank) chemotaxis response regulator CheY [K03413]
* PG915_11945: protein phosphatase CheZ [K03414]
* PG915_15070: chemotaxis protein CheX [K03409]
* PG915_05755: chemotaxis response regulator protein-glutamate methylesterase [K03412; EC 3.1.1.61, 3.5.1.44]
* PG915_11935: chemotaxis response regulator protein-glutamate methylesterase [K03412; EC 3.1.1.61, 3.5.1.44]
* PG915_11055: chemotaxis protein CheV [K03415]
* PG915_12165: chemotaxis protein CheV [K03415]
* PG915_20940: chemotaxis protein [K03415]
* PG915_05765: protein-glutamate O-methyltransferase CheR [K00575; EC 2.1.1.80]
* PG915_12160: protein-glutamate O-methyltransferase [K00575; EC 2.1.1.80]
* PG915_00170: flagellar motor switch protein FliG [K02410]
* fliG (PG915_12035): (GenBank) flagellar motor switch protein FliG [K02410]
* fliM (PG915_12005): (GenBank) flagellar motor switch protein FliM [K02416]
* fliN (PG915_00200): (GenBank) flagellar motor switch protein FliN [K02417]
* PG915_04920: FliM/FliN family flagellar motor switch protein [K02417]
* fliN (PG915_12000): (GenBank) flagellar motor switch protein FliN [K02417]
* motA (PG915_00270): (GenBank) flagellar motor stator protein MotA [K02556]
* motA (PG915_04940): (GenBank) flagellar motor stator protein MotA [K02556]
* pomA (PG915_12920): (GenBank) flagellar motor protein PomA [K02556]
* PG915_00275: flagellar motor protein MotB [K02557]
* PG915_04945: OmpA family protein [K02557]
* PG915_12915: flagellar motor protein MotB [K02557]

This pathway is Bacterial chemotaxis - Vibrio chaetopteri.
KEGG pathway vck02030
Class: Cellular Processes > Cell motility
